MapMan bin: Vesicle trafficking > Golgi-ER retrograde trafficking > vesicle tethering > DSL1 tethering complex > component MAG2
Species: Avicennia marina
Database: MapMan bin assignment (PLAZA 5.0)
Identifier: 22.2.3.2.1
Parent bin: Vesicle trafficking > Golgi-ER retrograde trafficking > vesicle tethering > DSL1 tethering complex

Genes assigned to this bin (1):
- MSTRG.11392
